Organism: Tannerella forsythia 92A2. Proteins placed by automatic annotation (unreviewed entries).

Sub-pathway: D-glyceraldehyde 3-phosphate and beta-D-fructose 6-phosphate from D-ribose 5-phosphate and D-xylulose 5-phosphate (non-oxidative stage)
Step 2 of 3: transaldolase (EC 2.2.1.2). Genes: fsa (BFO_0507, G8ULC7)
  D-sedoheptulose 7-phosphate + D-glyceraldehyde 3-phosphate = D-erythrose 4-phosphate + beta-D-fructose 6-phosphate [RHEA:17053]

Sub-pathway: D-ribulose 5-phosphate from D-glucose 6-phosphate (oxidative stage)
Step 1 of 3: glucose-6-phosphate dehydrogenase (NADP(+)) (EC 1.1.1.49); glucose-6-phosphate dehydrogenase [NAD(P)(+)] (EC 1.1.1.363). Genes: zwf (BFO_0458, G8UKW7)
  D-glucose 6-phosphate + NADP(+) = 6-phospho-D-glucono-1,5-lactone + NADPH + H(+) [RHEA:15841]
Step 2 of 3: 6-phosphogluconolactonase (EC 3.1.1.31). Genes: pgl (BFO_0457, G8UKW6)
  6-phospho-D-glucono-1,5-lactone + H2O = 6-phospho-D-gluconate + H(+) [RHEA:12556]
Step 3 of 3: phosphogluconate dehydrogenase (NADP(+)-dependent, decarboxylating) (EC 1.1.1.44). Genes: gnd (BFO_0442, G8UKV1)
  6-phospho-D-gluconate + NADP(+) = D-ribulose 5-phosphate + CO2 + NADPH [RHEA:10116]

Pathway: pentose phosphate pathway (carbohydrate degradation) in Tannerella forsythia 92A2.
